Protein sumoylation in Neodrepanis coruscans

Class: Protein modification. Proteins placed by automatic annotation (unreviewed entries).

Other members. Genes: Pias2 (NEOCOR_R04085, A0A7L2RJG5)
